EMBL GEMs Aeromicrobium choanae 9H 4: Polyprenyl Metabolism
Organism: Aeromicrobium choanae 9H 4
5 reactions and 2 genes.
The model file names no subsystems; reactions are grouped by the subsystem or pathway that their identifiers have in BiGG, VMH, KEGG or MetaCyc, so a group may be only a fragment of its pathway.

reaction | equation | compartment | EC | gene rule | PMID
DCPDPS | Farnesyl diphosphate + 7 Isopentenyl diphosphate -> 7 Diphosphate + (E,E,E,E,E,E,E,Z,Z) Decaprenyl diphosphate | cytosol | - | - | -
UDPDPS2 | Isopentenyl diphosphate + (E,E,E,E,E,E,E,Z,Z) Decaprenyl diphosphate -> Diphosphate + Undecaprenyl diphosphate | cytosol | - | WP_078698591.1 | -
Decaprenyl synthase | Farnesyl diphosphate + 7 Isopentenyl diphosphate -> 7 Diphosphate + All trans Decaprenyl diphosphate | cytosol | 2.5.1.91 | - | -
Undecaprenyl-diphosphate synthase | Isopentenyl diphosphate + All trans Decaprenyl diphosphate -> Diphosphate + Undecaprenyl diphosphate | cytosol | - | WP_078698591.1 | -
2C-methyl-D-erythritol 2,4 cyclodiphosphate dehydratase | 2-C-methyl-D-erythritol 2,4-cyclodiphosphate + H+ -> 1-hydroxy-2-methyl-2-(E)-butenyl 4-diphosphate + H2O | cytosol | - | WP_078701219.1 | -

Genes: WP_078701219.1, WP_078698591.1